Pathway: Integrin signaling - Limulus polyphemus (Atlantic horseshoe crab)
KEGG pathway lpol04518
Organism: Limulus polyphemus (Atlantic horseshoe crab) (Eukaryotes > Animals > other Arthropods > Chelicerates)
Projected from a reference pathway through KEGG orthologs, so not all of it need apply to this organism.

Interactions and regulation (reference wiring, genes placed by orthology):
* Key: -> activation, -| inhibition, => induced expression, =| repressed expression, --- binding, -+- dissociation, ..> indirect effect, -/- lost interaction, ... state change.
* 106467335 [LAMA1_2] group (106467335 [LAMA1_2], 106467176 [LAMB1], 106461387 [LAMB2], 106462546 [LAMB2], 106470185 [LAMB2], 106478722 [LAMB2], 106458246 [LAMC1], 106459219 [LAMC1], 106464529 [LAMC1]) -> mys group (mys, 106466382 [ITGB1], 106475564 [ITGB1], 106478316 [ITGB1])
* 106467608 [COL1A] group (106467608 [COL1A], 106462287 [COL2A], 106458326 [COL4A], 106458328 [COL4A], 106461267 [COL4A], 106461268 [COL4A], 106464694 [COL4A], 106466016 [COL4A], 106466618 [COL4A], 106463331 [COL9A], 106466373 [COL9A]) -> mys group
* 106467335 [LAMA1_2] group -> mys group
* 106467608 [COL1A] group -> mys group
* 106467335 [LAMA1_2] group -> mys group
* 106457203 [RELN] -> mys group
* 106471941 [THBS2S]/106478104 [THBS2S] -> mys group
* 106467335 [LAMA1_2] group -> mys group
* 106471941 [THBS2S]/106478104 [THBS2S] -> mys group
* 106467608 [COL1A] group -> mys group
* 106467608 [COL1A] group -> mys group
* 106467335 [LAMA1_2] group -> mys group
* 106471941 [THBS2S]/106478104 [THBS2S] -> mys group
* the complex of 106462224 [FREM1_2]/106466626 [FREM1_2]/106470152 [FREM1_2] + 106478558 [FRAS1] -> the complex of 106463554 [ITGA8]/106466083 [ITGA8] + mys group
* 106471941 [THBS2S]/106478104 [THBS2S] -> 106470338 [ITGB3]
* 106471941 [THBS2S]/106478104 [THBS2S] -> 106470338 [ITGB3]
* 106462287 [COL2A] group (106467608 [COL1A], 106462287 [COL2A], 106458326 [COL4A], 106458328 [COL4A], 106461267 [COL4A], 106461268 [COL4A], 106464694 [COL4A], 106466016 [COL4A], 106466618 [COL4A], 106463331 [COL9A], 106466373 [COL9A], 106471941 [THBS2S], 106478104 [THBS2S], 106462224 [FREM1_2], 106466626 [FREM1_2], 106470152 [FREM1_2], 106467335 [LAMA1_2], 106467176 [LAMB1], 106461387 [LAMB2], 106462546 [LAMB2], 106470185 [LAMB2], 106478722 [LAMB2], 106458246 [LAMC1], 106459219 [LAMC1], 106464529 [LAMC1], 106457203 [RELN], 106478558 [FRAS1]) -> the complex of 106466382 [ITGB1] group (mys, 106466382 [ITGB1], 106475564 [ITGB1], 106478316 [ITGB1], 106470338 [ITGB3]) + 106463554 [ITGA8]/106466083 [ITGA8]
* the complex of 106466382 [ITGB1] group + 106463554 [ITGA8]/106466083 [ITGA8] -> 106457959 [FLNA] group (106457959 [FLNA], 106460052 [FLNA], 106465858 [FLNA], 106468305 [FLNA], 106470512 [FLNA], 106473707 [FLNA], 106478593 [FLNA]); 106460878 [TLN]/106462961 [TLN]/106463224 [TLN]; Vinc; 106460085 [PXN] group (106460085 [PXN], 106461249 [PXN], 106461978 [PXN], 106469388 [PXN], 106474052 [PXN], 106478144 [PXN]); Actn/106469432 [ACTN1_4]/106473640 [ACTN1_4]; 106466612 [FERMT2]/106471414 [FERMT2]/106473001 [FERMT2]; the complex of 106474141 [PARV]/106478074 [PARV] + 106457330 [LIMS1_2] group (106457330 [LIMS1_2], 106458198 [LIMS1_2], 106463839 [LIMS1_2], 106468314 [LIMS1_2]) + Ilk; 106459183 [PTK2]
* 106460085 [PXN] group -> 106458028 [ACTB_G1] group (106458028 [ACTB_G1], 106458470 [ACTB_G1], 106458621 [ACTB_G1], 106461112 [ACTB_G1], 106462016 [ACTB_G1], 106463139 [ACTB_G1], 106464742 [ACTB_G1], 106466814 [ACTB_G1], 106472357 [ACTB_G1], 106472359 [ACTB_G1], 106474132 [ACTB_G1], 106476490 [ACTB_G1], 106476934 [ACTB_G1])
* Vinc -> 106458028 [ACTB_G1] group
* 106460878 [TLN]/106462961 [TLN]/106463224 [TLN] -> 106458028 [ACTB_G1] group
* 106457959 [FLNA] group -> 106458028 [ACTB_G1] group
* the complex of 106474141 [PARV]/106478074 [PARV] + 106457330 [LIMS1_2] group + Ilk -> 106458028 [ACTB_G1] group
* Actn/106469432 [ACTN1_4]/106473640 [ACTN1_4] -> 106458028 [ACTB_G1] group
* 106459183 [PTK2] -> 106465064 [PIK3R1_2_3] group (106465064 [PIK3R1_2_3], 106468174 [PIK3R1_2_3], 106475163 [PIK3R1_2_3], 106457135 [PIK3CA_B_D], 106461027 [PIK3CA_B_D], 106465590 [PIK3CA_B_D])
* 106465064 [PIK3R1_2_3] group -> 106461954 [AKT]/106463228 [AKT]/106477652 [AKT] (indirect effect)
* 106461954 [AKT]/106463228 [AKT]/106477652 [AKT] -> 106468498 [MTOR] (phosphorylation)
* Ilk -| 106464934 [GSK3B]/106467272 [GSK3B] (phosphorylation)
* Ilk -> 106461954 [AKT]/106463228 [AKT]/106477652 [AKT] (phosphorylation)
* 106464934 [GSK3B]/106467272 [GSK3B] -| arm/106461368 [CTNNB1]/106465352 [CTNNB1] (phosphorylation)
* arm/106461368 [CTNNB1]/106465352 [CTNNB1] -> 106466350 [CCND2] group (106466350 [CCND2], 106469998 [CCND2], 106473353 [CCND2], 106458046 [CCND3], 106460964 [CCND3], 106477433 [CCND3]) (indirect effect)
* Mtl group (Mtl, 106461111 [RAC1], 106461195 [RAC1], 106462013 [RAC1], 106463138 [RAC1], 106464207 [RAC1], 106464352 [RAC1], 106465873 [RAC1], 106476385 [RAC1]) -> 106458028 [ACTB_G1] group (indirect effect)
* Cdc42 -> 106458028 [ACTB_G1] group (indirect effect)
* Egfr group (Egfr, 106459039 [EGFR], 106459299 [EGFR], 106469386 [EGFR], 106474302 [EGFR], 106474621 [FLT1], 106462282 [MET], 106467419 [MET]) --- 106459921 [NCK2] group (106459921 [NCK2], 106466284 [NCK2], 106467081 [NCK2], 106472882 [NCK2], 106472936 [NCK2], 106473590 [NCK2])
* 106459921 [NCK2] group --- 106457330 [LIMS1_2] group

Genes:
* 106467608: LOW QUALITY PROTEIN: collagen alpha-1(I) chain-like [K06236]
* 106462287: collagen alpha-1(I) chain-like [K19719]
* 106458326: collagen alpha-5(IV) chain-like [K06237]
* 106458328: LOW QUALITY PROTEIN: collagen alpha-2(IV) chain-like [K06237]
* 106461267: collagen alpha-1(IV) chain-like [K06237]
* 106461268: collagen alpha-2(IV) chain-like [K06237]
* 106464694: collagen alpha-2(IV) chain-like isoform X1 [K06237]
* 106466016: collagen alpha-5(IV) chain-like [K06237]
* 106466618: collagen alpha-1(IV) chain-like [K06237]
* 106463331: collagen alpha-1(I) chain-like [K08131]
* 106466373: collagen alpha-1(IX) chain-like [K08131]
* 106467335: laminin subunit alpha-2-like [K05637]
* 106467176: laminin subunit beta-1-like [K05636]
* 106461387: laminin subunit beta-1-like [K06243]
* 106462546: laminin subunit beta-1-like isoform X1 [K06243]
* 106470185: laminin subunit beta-1-like [K06243]
* 106478722: laminin subunit beta-1-like isoform X1 [K06243]
* 106458246: laminin subunit gamma-1-like [K05635]
* 106459219: laminin subunit gamma-1-like [K05635]
* 106464529: laminin subunit gamma-1-like isoform X1 [K05635]
* 106466382: integrin beta-PS-like [K05719]
* mys (106471539): integrin beta-PS-like [K05719]
* 106475564: integrin beta-PS-like [K05719]
* 106478316: integrin beta-PS-like [K05719]
* 106457203: LOW QUALITY PROTEIN: reelin-like [K06249; EC 3.4.21.-]
* 106471941: cartilage oligomeric matrix protein-like isoform X3 [K04659]
* 106478104: thrombospondin-4-like [K04659]
* 106478558: extracellular matrix protein FRAS1-like [K23379]
* 106462224: FRAS1-related extracellular matrix protein 2-like [K23380]
* 106466626: extracellular matrix protein 3-like [K23380]
* 106470152: FRAS1-related extracellular matrix protein 1-like [K23380]
* 106463554: integrin alpha-8-like [K06584]
* 106466083: integrin alpha-PS2-like [K06584]
* 106470338: integrin beta-PS-like [K06493]
* 106457959: filamin-A-like [K04437]
* 106460052: LOW QUALITY PROTEIN: filamin-A-like [K04437]
* 106465858: filamin-A-like isoform X1 [K04437]
* 106468305: filamin-A-like [K04437]
* 106470512: filamin-A-like [K04437]
* 106473707: filamin-A-like [K04437]
* 106478593: LOW QUALITY PROTEIN: filamin-A-like [K04437]
* 106460878: talin-2-like [K06271]
* 106462961: talin-2-like [K06271]
* 106463224: LOW QUALITY PROTEIN: talin-1-like [K06271]
* 106460085: paxillin-like isoform X1 [K05760]
* 106461249: paxillin-like [K05760]
* 106461978: paxillin-like [K05760]
* 106469388: leupaxin-like [K05760]
* 106474052: paxillin-like [K05760]
* 106478144: leupaxin-like isoform X1 [K05760]
* Vinc (106461137): vinculin-like isoform X1 [K05700]
* Actn (106462676): alpha-actinin-like [K05699]
* 106469432: alpha-actinin-like [K05699]
* 106473640: alpha-actinin-like isoform X1 [K05699]
* 106466612: unc-112-related protein-like [K17083]
* 106471414: unc-112-related protein-like [K17083]
* 106473001: LOW QUALITY PROTEIN: unc-112-related protein-like [K17083]
* 106474141: LOW QUALITY PROTEIN: beta-parvin-like [K06275]
* 106478074: beta-parvin-like [K06275]
* Ilk (106478122): integrin-linked protein kinase-like [K06272; EC 2.7.11.1]
* 106457330: LIM and senescent cell antigen-like-containing domain protein 1 [K23354]
* 106458198: LIM and senescent cell antigen-like-containing domain protein 1 isoform X2 [K23354]
* 106463839: LIM and senescent cell antigen-like-containing domain protein 1 [K23354]
* 106468314: LIM and senescent cell antigen-like-containing domain protein 1 isoform X1 [K23354]
* 106458028: actin, clone 403-like [K05692]
* 106458470: actin, cytoplasmic 1 [K05692]
* 106458621: actin, clone 403-like [K05692]
* 106461112: LOW QUALITY PROTEIN: actin-3-like [K05692]
* 106462016: actin-85C-like [K05692]
* 106463139: actin, clone 302-like [K05692]
* 106464742: actin-11 [K05692]
* 106466814: actin, acrosomal process isoform-like [K05692]
* 106472357: actin-3 [K05692]
* 106472359: actin, cytoplasmic 1-like [K05692]
* 106474132: actin-3 [K05692]
* 106476490: actin, cytoplasmic 1-like [K05692]
* 106476934: actin, acrosomal process isoform [K05692]
* 106461111: ras-related C3 botulinum toxin substrate 1 [K04392]
* 106461195: ras-related protein ced-10-like [K04392]
* 106462013: ras-related protein Rac1-like [K04392]
* 106463138: ras-related protein Rac1 [K04392]
* 106464207: ras-related protein ced-10-like [K04392]
* 106464352: ras-related protein Rac1 [K04392]
* 106465873: ras-related protein ced-10-like [K04392]
* 106476385: ras-related C3 botulinum toxin substrate 1-like [K04392]
* Mtl (106478628): ras-related C3 botulinum toxin substrate 1-like [K04392]
* Cdc42 (106462657): cdc42 homolog [K04393]
* 106464934: glycogen synthase kinase-3 beta-like isoform X1 [K03083; EC 2.7.11.26]
* 106467272: glycogen synthase kinase-3 beta-like isoform X1 [K03083; EC 2.7.11.26]
* 106461368: catenin beta-like isoform X2 [K02105]
* 106465352: catenin beta-like [K02105]
* arm (106467457): armadillo segment polarity protein-like isoform X1 [K02105]
* 106466350: G1/S-specific cyclin-D2-like [K10151]
* 106469998: G1/S-specific cyclin-D2-like [K10151]
* 106473353: G1/S-specific cyclin-D2-like [K10151]
* 106458046: G1/S-specific cyclin-D2-like [K10152]
* 106460964: G1/S-specific cyclin-D2-like [K10152]
* 106477433: G1/S-specific cyclin-D2-like [K10152]
* 106461954: RAC serine/threonine-protein kinase-like [K04456; EC 2.7.11.1]
* 106463228: RAC serine/threonine-protein kinase-like [K04456; EC 2.7.11.1]
* 106477652: RAC serine/threonine-protein kinase-like [K04456; EC 2.7.11.1]
* 106468498: serine/threonine-protein kinase mTOR-like [K07203; EC 2.7.11.1]
* 106459183: LOW QUALITY PROTEIN: focal adhesion kinase 1-like [K05725; EC 2.7.10.2]
* 106457135: phosphatidylinositol 4,5-bisphosphate 3-kinase catalytic subunit beta isoform-like [K00922; EC 2.7.1.153]
* 106461027: phosphatidylinositol 4,5-bisphosphate 3-kinase catalytic subunit alpha isoform-like [K00922; EC 2.7.1.153]
* 106465590: phosphatidylinositol 4,5-bisphosphate 3-kinase catalytic subunit beta isoform-like isoform X1 [K00922; EC 2.7.1.153]
* 106465064: phosphatidylinositol 3-kinase regulatory subunit alpha-like isoform X1 [K02649]
* 106468174: phosphatidylinositol 3-kinase regulatory subunit gamma-like [K02649]
* 106475163: phosphatidylinositol 3-kinase regulatory subunit alpha-like isoform X1 [K02649]
* 106459039: epidermal growth factor receptor-like isoform X1 [K04361; EC 2.7.10.1]
* 106459299: epidermal growth factor receptor-like isoform X1 [K04361; EC 2.7.10.1]
* Egfr (106469174): epidermal growth factor receptor-like isoform X1 [K04361; EC 2.7.10.1]
* 106469386: epidermal growth factor receptor-like [K04361; EC 2.7.10.1]
* 106474302: epidermal growth factor receptor-like [K04361; EC 2.7.10.1]
* 106474621: vascular endothelial growth factor receptor kdr-like [K05096; EC 2.7.10.1]
* 106462282: hepatocyte growth factor receptor-like [K05099; EC 2.7.10.1]
* 106467419: hepatocyte growth factor receptor-like [K05099; EC 2.7.10.1]
* 106459921: cytoplasmic protein NCK1-like isoform X2 [K19862]
* 106466284: cytoplasmic protein NCK1-like [K19862]
* 106467081: cytoplasmic protein NCK1-like [K19862]
* 106472882: cytoplasmic protein NCK2-like isoform X1 [K19862]
* 106472936: cytoplasmic protein NCK2-like isoform X1 [K19862]
* 106473590: cytoplasmic protein NCK2-like [K19862]
